5-methoxycarbonylmethyl-2-thiouridine-tRNA biosynthesis in Akanthomyces lecanii RCEF 1005

Class: tRNA modification. Proteins placed by automatic annotation (unreviewed entries).

Member: molybdopterin-synthase adenylyltransferase (EC 2.7.7.80); molybdopterin synthase sulfurtransferase (EC 2.8.1.11). Genes: uba4 (LEL_06751, A0A168GY48)
  [molybdopterin-synthase sulfur-carrier protein]-C-terminal Gly-Gly + ATP + H(+) = [molybdopterin-synthase sulfur-carrier protein]-C-terminal Gly-Gly-AMP + diphosphate [RHEA:43616]
  [molybdopterin-synthase sulfur-carrier protein]-C-terminal Gly-Gly-AMP + S-sulfanyl-L-cysteinyl-[cysteine desulfurase] + AH2 = [molybdopterin-synthase sulfur-carrier protein]-C-terminal-Gly-aminoethanethioate + L-cysteinyl-[cysteine desulfurase] + A + AMP + 2 H(+) [RHEA:48612]
Member: tRNA carboxymethyluridine synthase (EC 2.3.1.311). Genes: LEL_00030 (A0A168JIJ6)
  uridine(34) in tRNA + acetyl-CoA + S-adenosyl-L-methionine + H2O = 5-(carboxymethyl)uridine(34) in tRNA + 5'-deoxyadenosine + L-methionine + CoA + 2 H(+) [RHEA:61020]
Other members. Genes: LEL_04621 (A0A162KP08), LEL_09455 (A0A162LHZ9), LEL_07571 (A0A168FT07), LEL_07831 (A0A168G053), LEL_04479 (A0A168HE27), NCS6 (LEL_02849, A0A168IKA4), NCS2 (LEL_03372, A0A168J0Q3)
